Pathway: Xylene degradation - Mycolicibacterium rhodesiae
KEGG pathway mrh00622
Organism: Mycolicibacterium rhodesiae (Prokaryotes > Bacteria > Actinomycetota > Mycolicibacterium)
Genes are placed on KEGG's reference pathway by orthology. The organism may not use every step.
Class: Metabolism > Xenobiotics biodegradation and metabolism

Reactions:
* 2-Hydroxy-2,4-pentadienoate => 4-Hydroxy-2-oxopentanoate. 2-Hydroxy-2,4-pentadienoate + H2O <=> 4-Hydroxy-2-oxopentanoate (R02601, EC 4.2.1.80). Catalysed by 2-keto-4-pentenoate hydratase: MycrhN_2294, MycrhN_2955, MycrhN_3139.
* 4-Hydroxy-2-oxopentanoate => Pyruvate + Acetaldehyde. Acetaldehyde + Pyruvate <=> 4-Hydroxy-2-oxopentanoate (R00750, EC 4.1.3.39). Catalysed by 4-hydroxy 2-oxovalerate aldolase: MycrhN_2296.
* Acetaldehyde <=> Acetyl-CoA. Acetaldehyde + CoA + NAD+ <=> Acetyl-CoA + NADH + H+ (R00228, EC 1.2.1.10). Catalysed by acetaldehyde dehydrogenase: MycrhN_2295.
